# Terpenoid backbone biosynthesis - Lysobacter gummosus
KEGG pathway lgu00900
Organism: Lysobacter gummosus (Prokaryotes > Bacteria > other Gammaproteobacteria > Lysobacter)
Projected from a reference pathway through KEGG orthologs, so not all of it need apply to this organism.
Class: Metabolism > Metabolism of terpenoids and polyketides

C5 isoprenoid biosynthesis, non-mevalonate pathway (module M00096, complete in this genome):
1. D-Glyceraldehyde 3-phosphate + Pyruvate <=> 1-Deoxy-D-xylulose 5-phosphate. Pyruvate + D-Glyceraldehyde 3-phosphate <=> 1-Deoxy-D-xylulose 5-phosphate + CO2 (R05636, EC 2.2.1.7). Catalysed by 1-deoxy-D-xylulose-5-phosphate synthase: dxs (LG3211_3524).
2. 1-Deoxy-D-xylulose 5-phosphate => 2-C-Methyl-D-erythritol 4-phosphate. 2-C-Methyl-D-erythritol 4-phosphate + NADP+ <=> 1-Deoxy-D-xylulose 5-phosphate + NADPH + H+ (R05688, EC 1.1.1.267). Catalysed by 1-deoxy-D-xylulose-5-phosphate reductoisomerase: dxr (LG3211_3325).
3. 2-C-Methyl-D-erythritol 4-phosphate => 4-(Cytidine 5'-diphospho)-2-C-methyl-D-erythritol. 2-C-Methyl-D-erythritol 4-phosphate + CTP <=> 4-(Cytidine 5'-diphospho)-2-C-methyl-D-erythritol + Diphosphate (R05633, EC 2.7.7.60). Catalysed by 2-C-methyl-D-erythritol 4-phosphate cytidylyltransferase: ispD (LG3211_1509).
4. 4-(Cytidine 5'-diphospho)-2-C-methyl-D-erythritol => 2-Phospho-4-(cytidine 5'-diphospho)-2-C-methyl-D-erythritol. 4-(Cytidine 5'-diphospho)-2-C-methyl-D-erythritol + ATP <=> 2-Phospho-4-(cytidine 5'-diphospho)-2-C-methyl-D-erythritol + ADP (R05634, EC 2.7.1.148). Catalysed by 4-diphosphocytidyl-2-C-methyl-D-erythritol kinase: ispE (LG3211_3789).
5. 2-Phospho-4-(cytidine 5'-diphospho)-2-C-methyl-D-erythritol => 2-C-Methyl-D-erythritol 2,4-cyclodiphosphate. 2-Phospho-4-(cytidine 5'-diphospho)-2-C-methyl-D-erythritol <=> 2-C-Methyl-D-erythritol 2,4-cyclodiphosphate + CMP (R05637, EC 4.6.1.12). Catalysed by 2-C-methyl-D-erythritol 2,4-cyclodiphosphate synthase: ispF (LG3211_1510).
6. 2-C-Methyl-D-erythritol 2,4-cyclodiphosphate => 1-Hydroxy-2-methyl-2-butenyl 4-diphosphate. 2-C-Methyl-D-erythritol 2,4-cyclodiphosphate + 2 Reduced ferredoxin <=> 1-Hydroxy-2-methyl-2-butenyl 4-diphosphate + H2O + 2 Oxidized ferredoxin (R08689, EC 1.17.7.1). Catalysed by (E)-4-hydroxy-3-methylbut-2-enyl-diphosphate synthase: ispG (LG3211_1783). Alternatively: 1-Hydroxy-2-methyl-2-butenyl 4-diphosphate + H2O + Oxidized flavodoxin <=> 2-C-Methyl-D-erythritol 2,4-cyclodiphosphate + Reduced flavodoxin (R10859, EC 1.17.7.3). Catalysed by (E)-4-hydroxy-3-methylbut-2-enyl-diphosphate synthase: ispG.
7. 1-Hydroxy-2-methyl-2-butenyl 4-diphosphate => Isopentenyl diphosphate. 1-Hydroxy-2-methyl-2-butenyl 4-diphosphate + 2 Reduced ferredoxin + 2 H+ <=> Isopentenyl diphosphate + 2 Oxidized ferredoxin + H2O (R05884, EC 1.17.7.4). Catalysed by 4-hydroxy-3-methylbut-2-en-1-yl diphosphate reductase: ispH (LG3211_3253).
8. Isopentenyl diphosphate <=> Dimethylallyl diphosphate (R01123, EC 5.3.3.2). Catalysed by isopentenyl-diphosphate Delta-isomerase: idi (LG3211_5265).

C10-C20 isoprenoid biosynthesis, bacteria (module M00364, complete in this genome):
1. Dimethylallyl diphosphate + Isopentenyl diphosphate => Geranyl diphosphate. Dimethylallyl diphosphate + Isopentenyl diphosphate <=> Diphosphate + Geranyl diphosphate (R01658, EC 2.5.1.1). Catalysed by farnesyl diphosphate synthase: ispA (LG3211_3341).
2. Geranyl diphosphate + Isopentenyl diphosphate => trans,trans-Farnesyl diphosphate. Geranyl diphosphate + Isopentenyl diphosphate <=> Diphosphate + trans,trans-Farnesyl diphosphate (R02003, EC 2.5.1.10). Catalysed by farnesyl diphosphate synthase: ispA.
3. trans,trans-Farnesyl diphosphate + Isopentenyl diphosphate => Geranylgeranyl diphosphate. Reaction R02061. No gene is listed for this step.

Further reactions:
- Acetyl-CoA <=> Acetoacetyl-CoA. 2 Acetyl-CoA <=> CoA + Acetoacetyl-CoA (R00238, EC 2.3.1.9). Catalysed by acetyl-CoA C-acetyltransferase: LG3211_0328, LG3211_2036.
- 1-Hydroxy-2-methyl-2-butenyl 4-diphosphate => Dimethylallyl diphosphate. Dimethylallyl diphosphate + 2 Oxidized ferredoxin + H2O <=> 1-Hydroxy-2-methyl-2-butenyl 4-diphosphate + 2 Reduced ferredoxin + 2 H+ (R08210, EC 1.17.7.4). Catalysed by 4-hydroxy-3-methylbut-2-en-1-yl diphosphate reductase: ispH.
- trans,trans-Farnesyl diphosphate => di-trans,poly-cis-Undecaprenyl diphosphate. trans,trans-Farnesyl diphosphate + 8 Isopentenyl diphosphate <=> di-trans,poly-cis-Undecaprenyl diphosphate + 8 Diphosphate (R06447, EC 2.5.1.31). Catalysed by undecaprenyl diphosphate synthase: uppS (LG3211_3323).
- trans,trans-Farnesyl diphosphate => all-trans-Octaprenyl diphosphate. trans,trans-Farnesyl diphosphate + 5 Isopentenyl diphosphate <=> all-trans-Octaprenyl diphosphate + 5 Diphosphate (R09248, EC 2.5.1.90). Catalysed by octaprenyl-diphosphate synthase: LG3211_3703.

Modules complete in this genome:
- C10-C20 isoprenoid biosynthesis, bacteria (M00364)
- C5 isoprenoid biosynthesis, non-mevalonate pathway (M00096)
